A KEGG organism pathway
Organism: Bos indicus (zebu cattle) (Eukaryotes > Animals > Mammals > Artiodactyla)
Derived from the reference map by orthology, which does not show that the pathway is active here.

## Interactions and regulation (reference wiring, genes placed by orthology)
Key: -> activation, -| inhibition, => induced expression, =| repressed expression, --- binding, -+- dissociation, ..> indirect effect, -/- lost interaction, ... state change.
GSTP1/109554615 [GSTP] -/- 2-Amino-1-methyl-6-phenylimidazo[4,5-b]pyridine
CDKN1B -/- the complex of CDK2 + CCNE2/CCNE1
the complex of CDK2 + CCNE2/CCNE1 phosphorylates RB1
PTEN -/- Phosphatidylinositol-3,4,5-trisphosphate
NKX3-1 -/- AKT3/AKT2
AKT3/AKT2 -> MDM2; CHUK/IKBKB; MTOR (phosphorylation)
AKT3/AKT2 -| CASP9; BAD; FOXO1; CDKN1A; CDKN1B (phosphorylation)
CHUK/IKBKB phosphorylates NFKBIA
MDM2 -| TP53
E2F1/E2F2/E2F3 -+- RB1
EGF group (EGF, PDGFA, PDGFB, INS, PDGFD, PDGFC, IGF1, TGFA, 109558630 [PDGFB]) -> EGFR group (EGFR, FGFR1, PDGFRA, ERBB2, INSRR, IGF1R, PDGFRB, FGFR2)
EGFR group -> PIK3CA group (PIK3CA, PIK3CB, PIK3CD, PIK3R3, PIK3R2, PIK3R1); GRB2
PIK3CA group -> PDPK1; AKT3/AKT2 via Phosphatidylinositol-3,4,5-trisphosphate
PDPK1 -> AKT3/AKT2 (phosphorylation)
GRB2 -> SOS2/SOS1
SOS2/SOS1 -> KRAS/NRAS/109560940 [HRAS]
KRAS/NRAS/109560940 [HRAS] -> BRAF/RAF1/ARAF
BRAF/RAF1/ARAF -> MAP2K1/MAP2K2 (phosphorylation)
MAP2K1/MAP2K2 -> MAPK1/MAPK3 (phosphorylation)
MAPK1/MAPK3 ..> AR
NFKB1/RELA -+- NFKBIA
NFKB1/RELA => BCL2
ATF4 group (ATF4, CREB1, CREB5, CREB3L4, CREB3L2, CREB3L3, CREB3, CREB3L1) -| EP300/CREBBP
EP300/CREBBP -/- TP53
CTNNB1 -| EP300/CREBBP
CTNNB1 -> TCF7 group (TCF7, TCF7L1, TCF7L2, LEF1)
TCF7 group => CCND1
Dihydrotestosterone -> the complex of AR + HSP90AA1/HSP90AB1/HSP90B1
the complex of AR + HSP90AA1/HSP90AB1/HSP90B1 -> AR
Testosterone -> the complex of AR + HSP90AA1/HSP90AB1/HSP90B1
Progesterone/Flutamide/Estradiol-17beta -> the complex of AR + HSP90AA1/HSP90AB1/HSP90B1

## Genes
PIK3CA (109557823): LOW QUALITY PROTEIN: phosphatidylinositol 4,5-bisphosphate 3-kinase catalytic subunit alpha isoform [K00922; EC 2.7.1.153]
PIK3CB (109559805): phosphatidylinositol 4,5-bisphosphate 3-kinase catalytic subunit beta isoform [K00922; EC 2.7.1.153]
PIK3CD (109570415): phosphatidylinositol 4,5-bisphosphate 3-kinase catalytic subunit delta isoform [K00922; EC 2.7.1.153]
PTEN (109552991): phosphatidylinositol 3,4,5-trisphosphate 3-phosphatase and dual-specificity protein phosphatase PTEN [K01110; EC 3.1.3.16, 3.1.3.48, 3.1.3.67]
PLAT (109553480): tissue-type plasminogen activator [K01343; EC 3.4.21.68]
PLAU (109553885): urokinase-type plasminogen activator [K01348; EC 3.4.21.73]
109569248: stromelysin-1-like [K01394; EC 3.4.24.17]
MMP9 (109567506): matrix metalloproteinase-9 [K01403; EC 3.4.24.35]
CTNNB1 (109576112): catenin beta-1 [K02105]
BAD (109554386): bcl2-associated agonist of cell death [K02158]
BCL2 (109577782): apoptosis regulator Bcl-2 isoform X1 [K02161]
CDK2 (109559386): cyclin-dependent kinase 2 isoform X1 [K02206; EC 2.7.11.22]
NFKB1 (109560296): LOW QUALITY PROTEIN: nuclear factor NF-kappa-B p105 subunit [K02580]
TCF7 (109562015): transcription factor 7 isoform X1 [K02620]
PIK3R3 (109556345): phosphoinositide-3-kinase regulatory subunit alpha/beta/delta [K02649]
PIK3R2 (109561418): phosphatidylinositol 3-kinase regulatory subunit beta [K02649]
PIK3R1 (109574805): LOW QUALITY PROTEIN: phosphatidylinositol 3-kinase regulatory subunit alpha [K02649]
109560940: GTPase HRas-like [K02833]
SOS2 (109564346): son of sevenless homolog 2 [K03099]
SOS1 (109566002): son of sevenless homolog 1 isoform X1 [K03099]
HSP90AA1 (109575457): heat shock protein HSP 90-alpha [K04079]
HSP90AB1 (109577125): heat shock protein HSP 90-beta [K04079]
EGF (109559983): LOW QUALITY PROTEIN: pro-epidermal growth factor [K04357]
PDGFA (109578611): platelet-derived growth factor subunit A isoform X1 [K04359]
EGFR (109576048): epidermal growth factor receptor [K04361; EC 2.7.10.1]
FGFR1 (109553304): fibroblast growth factor receptor 1 isoform X1 [K04362; EC 2.7.10.1]
PDGFRA (109560475): platelet-derived growth factor receptor alpha [K04363; EC 2.7.10.1]
GRB2 (109574040): growth factor receptor-bound protein 2 [K04364]
BRAF (109557698): serine/threonine-protein kinase B-raf isoform X1 [K04365; EC 2.7.11.1]
RAF1 (109576053): LOW QUALITY PROTEIN: RAF proto-oncogene serine/threonine-protein kinase [K04366; EC 2.7.11.1]
MAP2K1 (109564697): dual specificity mitogen-activated protein kinase kinase 1 isoform X1 [K04368; EC 2.7.12.2]
MAP2K2 (109561751): dual specificity mitogen-activated protein kinase kinase 2 [K04369; EC 2.7.12.2]
MAPK1 (109570973): mitogen-activated protein kinase 1 [K04371; EC 2.7.11.24]
MAPK3 (109578667): mitogen-activated protein kinase 3 [K04371; EC 2.7.11.24]
ATF4 (109559832): cyclic AMP-dependent transcription factor ATF-4 [K04374]
IL1R2 (109565866): interleukin-1 receptor type 2 [K04387]
CASP9 (109570433): caspase-9 [K04399; EC 3.4.22.62]
TP53 (109574238): cellular tumor antigen p53 [K04451]
AKT3 (109570286): RAC-gamma serine/threonine-protein kinase isoform X1 [K04456; EC 2.7.11.1]
AKT2 (109572496): RAC-beta serine/threonine-protein kinase [K04456; EC 2.7.11.1]
CHUK (109553086): inhibitor of nuclear factor kappa-B kinase subunit alpha isoform X1 [K04467; EC 2.7.11.10]
TCF7L1 (109565564): transcription factor 7-like 1 [K04490]
TCF7L2 (109553057): transcription factor 7-like 2 isoform X1 [K04491]
LEF1 (109560266): lymphoid enhancer-binding factor 1 isoform X1 [K04492]
EP300 (109559852): LOW QUALITY PROTEIN: histone acetyltransferase p300 [K04498; EC 2.3.1.48]
CREBBP (109578349): CREB-binding protein [K04498; EC 2.3.1.48]
CCND1 (109554439): G1/S-specific cyclin-D1 [K04503]
INS (109554336): insulin isoform X1 [K04526]
GRM1 (109563668): metabotropic glutamate receptor 1 isoform X1 [K04603]
NFKBIA (109575581): NF-kappa-B inhibitor alpha [K04734]
RELA (109554392): transcription factor p65 [K04735]
ERBB2 (109573971): LOW QUALITY PROTEIN: receptor tyrosine-protein kinase erbB-2 [K05083; EC 2.7.10.1]
INSRR (109553064): insulin receptor-related protein [K05086; EC 2.7.10.1]
IGF1R (109575129): insulin-like growth factor 1 receptor [K05087; EC 2.7.10.1]
PDGFRB (109562197): platelet-derived growth factor receptor beta isoform X1 [K05089; EC 2.7.10.1]
FGFR2 (109553142): fibroblast growth factor receptor 2 isoform X1 [K05093; EC 2.7.10.1]
PDGFD (109569805): platelet-derived growth factor D isoform X1 [K05450]
PDGFC (109571395): platelet-derived growth factor C isoform X1 [K05450]
IGF1 (109559448): insulin-like growth factor I isoform X1 [K05459]
CREB1 (109570093): cyclic AMP-responsive element-binding protein 1 isoform X1 [K05870]
PDPK1 (109578066): 3-phosphoinositide-dependent protein kinase 1 [K06276; EC 2.7.11.1]
RB1 (109566987): retinoblastoma-associated protein [K06618]
E2F3 (109577245): transcription factor E2F3 [K06620]
CDKN1B (109559641): cyclin-dependent kinase inhibitor 1B [K06624]
CDKN1A (109577247): cyclin-dependent kinase inhibitor 1 isoform X1 [K06625]
CCNE2 (109568476): G1/S-specific cyclin-E2 [K06626]
CCNE1 (109572914): G1/S-specific cyclin-E1 isoform X1 [K06626]
MDM2 (109558399): E3 ubiquitin-protein ligase Mdm2 [K06643; EC 2.3.2.27]
FOXO1 (109566997): forkhead box protein O1 [K07201]
MTOR (109570401): serine/threonine-protein kinase mTOR [K07203; EC 2.7.11.1]
IKBKB (109553353): inhibitor of nuclear factor kappa-B kinase subunit beta [K07209; EC 2.7.11.10]
KRAS (109559581): GTPase KRas isoform X1 [K07827]
NRAS (109555890): GTPase NRas [K07828]
AR (109555209): androgen receptor [K08557]
TGFA (109565956): protransforming growth factor alpha isoform X1 [K08774]
ARAF (109555027): serine/threonine-protein kinase A-Raf isoform X1 [K08845; EC 2.7.11.1]
CREB5 (109557489): cyclic AMP-responsive element-binding protein 5 isoform X1 [K09047]
CREB3L4 (109554418): cyclic AMP-responsive element-binding protein 3-like protein 4 isoform X1 [K09048]
CREB3L2 (109557676): LOW QUALITY PROTEIN: cyclic AMP-responsive element-binding protein 3-like protein 2 [K09048]
CREB3L3 (109561750): cyclic AMP-responsive element-binding protein 3-like protein 3 isoform X1 [K09048]
CREB3 (109563018): cyclic AMP-responsive element-binding protein 3 isoform X1 [K09048]
CREB3L1 (109569868): cyclic AMP-responsive element-binding protein 3-like protein 1 [K09048]
ZEB1 (109567997): zinc finger E-box-binding homeobox 1 [K09299]
NKX3-1 (109563136): homeobox protein Nkx-3.1 [K09348]
E2F2 (109576116): transcription factor E2F2 [K09389]
ERG (109561632): transcriptional regulator ERG isoform X1 [K09435]
HSP90B1 (109559454): endoplasmin [K09487]
TMPRSS2 (109560553): transmembrane protease serine 2 [K09633; EC 3.4.21.122]
SRD5A2 (109565724): 3-oxo-5-alpha-steroid 4-dehydrogenase 2 [K12344; EC 1.3.1.22]
109569920: folate receptor alpha isoform X1 [K13649]
109569935: folate receptor beta-like isoform X1 [K13649]
FOLH1 (109554596): putative N-acetylated-alpha-linked acidic dipeptidase [K14592; EC 3.4.17.21]
SLC19A1 (109561204): solute carrier family 19 (folate transporter), member 1 [K14609]
SLC46A1 (109574229): MFS transporter, PCFT/HCP family, solute carrier family 46 (folate transporter), member 1 [K14613]
ETV5 (109557157): ETS translocation variant 5 [K15593]
SPINT1 (109564944): Kunitz-type protease inhibitor 1 [K15619]
109558630: LOW QUALITY PROTEIN: platelet-derived growth factor subunit B-like [K17386]
PDGFB (109559825): platelet-derived growth factor subunit B isoform X1 [K17386]
E2F1 (109567683): transcription factor E2F1 [K17454]
GSTP1 (109554614): glutathione S-transferase P isoform X1 [K23790; EC 2.5.1.18]
109554615: glutathione S-transferase P [K23790; EC 2.5.1.18]

This pathway is Prostate cancer - Bos indicus (zebu cattle).
KEGG pathway biu05215
Class: Human Diseases > Cancer: specific types
